FAD biosynthesis in Tepidimonas fonticaldi

Class: Cofactor biosynthesis. Proteins placed by automatic annotation (unreviewed entries).

Sub-pathway: FAD from FMN
Step 1 of 1: FAD synthase (EC 2.7.7.2); riboflavin kinase (EC 2.7.1.26). Genes: A9O67_04300 (A0A1A6DTT3)
  FMN + ATP + H(+) = FAD + diphosphate [RHEA:17237]
  riboflavin + ATP = FMN + ADP + H(+) [RHEA:14357]
